Organism: Geoalkalibacter subterraneus Red1, genome GCF_000827125.1 (Thermodesulfobacteriota); 1 of 4 orthologous groups of one pathway present.

- TamB, Autotransporter translocation and assembly protein TamB (COG2911): GSUB_RS01800 (WP_040198930.1, 1315 aa)
Not found in this genome: FhaC (COG2831), Hia (COG5295), EstA (COG5571)

Pathway or system: Type V secretion system.
